# Redox homeostasis > thiol-based redox regulation > thioredoxin reductase activities > ferredoxin-dependent thioredoxin reductase (FTR) complex > subunit beta

Organism: Zea mays
Source: MapMan bin assignment (MapMan store resource 537)

Genes assigned to this bin (1):
- LOC542532 (ferredoxin-thioredoxin 1)

Identifier: 10.4.1.2.2
Parent bin: Redox homeostasis > thiol-based redox regulation > thioredoxin reductase activities > ferredoxin-dependent thioredoxin reductase (FTR) complex
